# Protein modification > glycosylation > N-linked glycosylation > complex N-glycan maturation > class-I glucosidase I

Organism: Zostera marina
Source: MapMan bin assignment (PLAZA 5.0)

Genes assigned to this bin (1):
- Zosma04g02750

Identifier: 18.1.1.6.1
Parent bin: Protein modification > glycosylation > N-linked glycosylation > complex N-glycan maturation
